Organism: Kaistia hirudinis. Proteins placed by automatic annotation (unreviewed entries).

Sub-pathway: alpha-ribazole from 5,6-dimethylbenzimidazole
Step 1 of 2: nicotinate-nucleotide--dimethylbenzimidazole phosphoribosyltransferase (EC 2.4.2.21). Genes: cobT (GGR25_000462, A0A840AJG4)
  5,6-dimethylbenzimidazole + nicotinate beta-D-ribonucleotide = alpha-ribazole 5'-phosphate + nicotinate + H(+) [RHEA:11196]

Pathway: alpha-ribazole biosynthesis (nucleoside biosynthesis) in Kaistia hirudinis.
